Amplification of signal from unattached kinetochores via a MAD2 inhibitory signal

Organism: Canis familiaris
Source: Reactome R-CFA-141444

Inferred computationally, by protein orthology, from the curated human pathway; names of forms and residue numbers follow that pathway's proteins.

Part of: Amplification of signal from the kinetochores

Evidence (PubMed): 14593737

Steps in order:

Step 1: Mad1 binds kinetochore
Inputs: MAD1L1 + Kinetochore
Outputs: Mad1:kinetochore complex
Compartment: cytosol
Where:
  Kinetochore = complex of CLASP1, Homologues of MAPRE1, XPO1, SGO1, SKA1, PLK1, BUB1, CENPE, CLASP2, SKA2, NUDC, KIF2C, RCC2, CENPF, CCAN network, Dynein complex, NDE1, NDEL1, INCENP, TAOK1, SPDL1, CKAP5, KMN network, MAD1L1, PAFAH1B1, RANBP2, KIF2B, AHCTF1, RZZ complex, Chromosome passenger complex, Ghost homologue of B9D2, CENPA, PP2A, Mitotic checkpoint complex, Ghost homologue of KIF2A, CHADL, A0A8I3Q4U6, KIF18A, CLIP1, Nup107-160 complex, SGO2, CDC20, ERCC6L, PPP1CC
  Homologues of MAPRE1 = any of A0A8I3MHE3, MAPRE1
  CCAN network = complex of CENPL, CENPN, CENPT, CENP-(H,I, K) complex, CENPS, CENPM, CENPC, CENP-O complex
  CENP-(H,I, K) complex = complex of CENPK, CENPH, CENPI
  CENP-O complex = complex of ITGB3BP, CENPP, CENPU, CENPO, CENPQ
  Dynein complex = complex of DHC dimer, 2 DICs, 2 DLIs, 2 DLCs
  DHC dimer = complex of 2 DYNC1H1
  DICs = any of DYNC1I1, DYNC1I2
  DLIs = any of DYNC1LI2, DYNC1LI1
  DLCs = any of DYNLL1, DYNLL2
  KMN network = complex of Mis12 complex, KNL1:ZWINT, NDC80 complex
  Mis12 complex = complex of Ghost homologue of PMF1, NSL1, DSN1, MIS12
  KNL1:ZWINT = complex of KNL1, ZWINT
  NDC80 complex = complex of SPC24, SPC25, NDC80, NUF2
  RZZ complex = complex of KNTC1, ZW10, ZWILCH
  Chromosome passenger complex = complex of AFMID, CDCA8, INCENP, AURKB
  PP2A = complex of PP2A-catalytic subunit C, PP2A regulatory subunit B56, PP2A-subunit A
  PP2A-catalytic subunit C = any of PPP2CA, PPP2CB
  PP2A regulatory subunit B56 = any of PPP2R5A, PPP2R5B, PPP2R5D, PPP2R5C, PPP2R5E
  PP2A-subunit A = any of PPP2R1A, PPP2R1B
  Mitotic checkpoint complex = complex of BUB3, MAD2L1, CDC20, BUB1B
  Nup107-160 complex = complex of NUP37, NUP85, NUP43, NUP107, Ghost homologue of SEH1L-1, NUP160, SEC13, NUP98-5, NUP133
  Mad1:kinetochore complex = complex of MAD1L1, Kinetochore
Evidence (PubMed): 11181178
Next: step 2

Step 2: MAD2 associates with the Mad1 kinetochore complex
Inputs: MAD2L1 + Mad1:kinetochore complex
Outputs: Kinetochore:Mad1:MAD2 Complex
Compartment: cytosol
Where:
  Kinetochore:Mad1:MAD2 Complex = complex of Mad1:kinetochore complex, MAD2L1
Evidence (PubMed): 11181178
Next: step 3

Step 3: MAD2 converted to an inhibitory state via interaction with Mad1
Inputs: Kinetochore:Mad1:MAD2 Complex
Outputs: Kinetochore:Mad1:MAD2 Complex
Compartment: cytosol
Evidence (PubMed): 11804586
Next: step 4

Step 4: Release of activated MAD2 from kinetochores
Inputs: Kinetochore:Mad1:MAD2 Complex
Outputs: MAD2L1 + Mad1:kinetochore complex
Compartment: cytosol
Evidence (PubMed): 12006501
Leads on, in another pathway, to: Inactivation of APC/C via direct inhibition of the APC/C complex; Inactivation of APC/C via CDC20 sequestration (in Inhibition of the proteolytic activity of APC/C required for the onset of anaphase by mitotic spindle checkpoint components); Formation of the MCC complex (in Inactivation of APC/C via direct inhibition of the APC/C complex)

Genes (91): A0A8I3MHE3, A0A8I3Q4U6, AFMID, AHCTF1, AURKB, BUB1, BUB1B, BUB3, CDC20, CDCA8, CENPA, CENPC, CENPE, CENPF, CENPH, CENPI, CENPK, CENPL, CENPM, CENPN, CENPO, CENPP, CENPQ, CENPS, CENPT, CENPU, CHADL, CKAP5, CLASP1, CLASP2, CLIP1, DSN1, DYNC1H1, DYNC1I1, DYNC1I2, DYNC1LI1, DYNC1LI2, DYNLL1, DYNLL2, ERCC6L, INCENP, ITGB3BP, KIF18A, KIF2B, KIF2C, KNL1, KNTC1, MAD1L1, MAD2L1, MAPRE1, MIS12, NDC80, NDE1, NDEL1, NSL1, NUDC, NUF2, NUP107, NUP133, NUP160, NUP37, NUP43, NUP85, NUP98, PAFAH1B1, PLK1, PPP1CC, PPP2CA, PPP2CB, PPP2R1A, PPP2R1B, PPP2R5A, PPP2R5B, PPP2R5C, PPP2R5D, PPP2R5E, RANBP2, RCC2, SEC13, SGO1, SGO2, SKA1, SKA2, SPC24, SPC25, SPDL1, TAOK1, XPO1, ZW10, ZWILCH, ZWINT